MapMan bin: Cell cycle organisation > mitosis and meiosis > meiotic recombination > DNA strand exchange > HOP2-MND1 presynaptic filament stabilization complex > component MND1
Species: Fragaria vesca
Database: MapMan bin assignment (PLAZA 5.0)
Identifier: 13.3.5.4.5.1
Parent bin: Cell cycle organisation > mitosis and meiosis > meiotic recombination > DNA strand exchange > HOP2-MND1 presynaptic filament stabilization complex

Genes assigned to this bin (1):
- FvH4_1g06700
